Hydrolases: acting on carbon-nitrogen bonds, other than peptide bonds (EC 3.5) in the metabolic network rhea_CAEEL of Caenorhabditis elegans

- glutaminase: L-glutamine + H2O <=> NH4(+) + L-glutamate [generic compartment 1]. Genes: glna-2 or glna-3 or pyr-1. EC 3.5.1.2, 6.3.5.5
- fatty acid amide hydrolase: (9Z)-octadecenoate + NH4(+) <=> (9Z)-octadecenamide + H2O [generic compartment 1]. Genes: faah-1. EC 3.5.1.99
- fatty acid amide hydrolase: (5Z,8Z,11Z,14Z)-eicosatetraenoate + ethanolamine <=> N-(5Z,8Z,11Z,14Z-eicosatetraenoyl)-ethanolamine + H2O [generic compartment 1]. Genes: faah-1 or faah-4. EC 3.5.1.99
- dCMP deaminase: H(+) + dCMP + H2O <=> dUMP + NH4(+) [generic compartment 1]. Genes: ZK643.2. EC 3.5.4.12
- double-stranded RNA adenine deaminase: adenosine in double-stranded RNA + H2O <=> inosine in double-stranded RNA + NH4(+) [generic compartment 1]. Genes: adr-2. EC 3.5.4.37
- IMP + methylamine <=> H(+) + N(6)-methyl-AMP + H2O [generic compartment 1]. Genes: adal-1. EC 3.5.3
- N-(long-chain-acyl)ethanolamine deacylase: ethanolamine + a long-chain fatty acid <=> an N-(long-chain fatty acyl)ethanolamine + H2O [generic compartment 1]. Genes: Y55D5A.3. EC 3.5.1.60
- ceramidase: an N-acylsphing-4-enine + H2O <=> sphing-4-enine + a fatty acid [generic compartment 1]. Genes: W02F12.2 or asah-1 or asah-2. EC 3.5.1.23
- fatty acid amide hydrolase: (9Z,12Z)-octadecadienoate + ethanolamine <=> N-(9Z,12Z-octadecadienoyl)-ethanolamine + H2O [generic compartment 1]. Genes: faah-1. EC 3.5.1.99
- N-(long-chain-acyl)ethanolamine deacylase: N-(9Z-octadecenoyl) ethanolamine + H2O <=> (9Z)-octadecenoate + ethanolamine [generic compartment 1]. Genes: faah-1. EC 3.5.1.60
- N-hexadecanoylethanolamine + H2O <=> hexadecanoate + ethanolamine [generic compartment 1]. Genes: faah-1 or Y55D5A.3. EC 3.5.1.60, 3.5.1.99
- protein N-terminal glutamine amidohydrolase: N-terminal L-glutamyl-[protein] + NH4(+) <=> N-terminal L-glutaminyl-[protein] + H2O [generic compartment 1]. Genes: R06C7.6. EC 3.5.1.122
- histone deacetylase: N(6)-acetyl-L-lysyl-[histone] + H2O <=> L-lysyl-[histone] + acetate [generic compartment 1]. Genes: hda-1 or hda-2 or hda-4 or hda-6. EC 3.5.1.98
- N-(long-chain-acyl)ethanolamine deacylase: ethanolamine + octadecanoate <=> N-octadecanoyl ethanolamine + H2O [generic compartment 1]. Genes: faah-1. EC 3.5.1.60
- hydroxyisourate hydrolase: (S)-5-hydroxyisourate + H2O <=> (S)-2-oxo-4-hydroxy-4-carboxy-5-ureidoimidazoline + H(+) [generic compartment 1]. Genes: R09H10.3 or ZK697.8. EC 3.5.2.17
- N(4)-(beta-N-acetylglucosaminyl)-L-asparaginase: L-aspartate + N-acetyl-beta-D-glucosaminylamine + H(+) <=> N(4)-(beta-N-acetyl-D-glucosaminyl)-L-asparagine + H2O [generic compartment 1]. Genes: R04B3.2. EC 3.5.1.26
- glucosamine-6-phosphate deaminase: beta-D-fructose 6-phosphate + NH4(+) <=> alpha-D-glucosamine 6-phosphate + H2O [generic compartment 1]. Genes: T03F6.3. EC 3.5.99.6
- GTP cyclohydrolase I: GTP + H2O <=> 7,8-dihydroneopterin 3'-triphosphate + H(+) + formate [generic compartment 1]. Genes: cat-4. EC 3.5.4.16
- N-acetylglucosamine-6-phosphate deacetylase: alpha-D-glucosamine 6-phosphate + acetate <=> N-acetyl-beta-D-glucosamine 6-phosphate + H2O [generic compartment 1]. Genes: F59B2.3. EC 3.5.1.25
- dihydroorotase: (S)-dihydroorotate + H2O <=> N-carbamoyl-L-aspartate + H(+) [generic compartment 1]. Genes: pyr-1. EC 3.5.2.3
- dihydropyrimidinase: H(+) + 3-(carbamoylamino)propanoate <=> 5,6-dihydrouracil + H2O [generic compartment 1]. Genes: dhp-1 or dhp-2. EC 3.5.2.2
